AGORA2 Massilibacterium senegalense DSM 100455: genome-scale metabolic model of Massilibacterium senegalense DSM 100455 (version 2.01)
AGORA2 reconstructs the metabolism of human-associated microbes: drafts from KBase/ModelSEED refined with the DEMETER pipeline (Heinken et al. 2023, PMID 36658342).

The model has 1123 reactions, 1067 metabolites and 569 genes. Metabolites by compartment: cytoplasm 915, extracellular 76, periplasm 76.
Reactions are grouped by the subsystem they have in other AGORA2 strains.

Subsystems (reactions, genes):
- Transport, periplasmatic: 162, 0
- Glycerophospholipid metabolism: 127, 15
- Fatty acid synthesis: 102, 27
- Exchange/demand reaction: 87, 108
- Nucleotide interconversion: 58, 31
- Cell wall biosynthesis: 41, 26
- Lipopolysaccharide biosynthesis: 29, 0
- Glycolysis/gluconeogenesis: 28, 20
- Vitamin B12 metabolism: 27, 22
- Valine, leucine, and isoleucine metabolism: 24, 22
- Folate metabolism: 22, 18
- Methionine and cysteine metabolism: 21, 24
- Ubiquinone and other terpenoid-quinone biosynthesis: 19, 5
- Citric acid cycle: 19, 16
- Peptide metabolism: 18, 4
- NAD metabolism: 18, 14
- Pyrimidine catabolism: 14, 7
- Glycine, serine, alanine, and threonine metabolism: 14, 18
- Respiration: 14, 6
- Terpenoid backbone biosynthesis: 14, 7
- Pyruvate metabolism: 13, 21
- Purine synthesis: 13, 13
- Phenylalanine metabolism: 12, 16
- Tryptophan metabolism: 11, 12
- Arginine and proline metabolism: 11, 10
- CoA synthesis: 11, 9
- Thiamine metabolism: 11, 8
- Vitamin B2 metabolism: 11, 10
- Pentose phosphate pathway: 11, 9
- Histidine metabolism: 10, 14
- Fatty acid oxidation: 9, 9
- Aminosugar metabolism: 9, 13
- Alanine and aspartate metabolism: 8, 12
- Heme synthesis: 8, 8
- Purine catabolism: 8, 5
- Pyrimidine synthesis: 7, 10
- Glyoxylate and dicarboxylate metabolism: 6, 9
- Vitamin B6 metabolism: 6, 5
- Biotin metabolism: 6, 7
- Lysine metabolism: 6, 3
- Propanoate metabolism: 5, 13
- Urea cycle: 5, 5
- Glutamate metabolism: 5, 7
- Beta-alanine metabolism: 4, 6
- Butanoate metabolism: 4, 8
- Nucleotide salvage pathway: 4, 4
- Fructose and mannose metabolism: 4, 1
- Tyrosine metabolism: 4, 8
- Galactose metabolism: 4, 2
- Tetrahydrobiopterin metabolism: 3, 3
- Cholesterol metabolism: 3, 2
- Sulfur metabolism: 3, 6
- tRNA Charging: 3, 3
- Plant polysaccharide degradation: 3, 0
- Inositol phosphate metabolism: 3, 2
- Unassigned: 3, 2
- Glutathione metabolism: 2, 6
- Nucleotide sugar metabolism: 2, 0
- ROS detoxification: 2, 4
- Benzoate degradation: 1, 4
- Phosphonate and phosphinate metabolism: 1, 1
- Miscellaneous: 1, 2
- Geraniol degradation: 1, 1
- Biosynthesis of siderophore group nonribosomal peptides: 1, 1
- Squalene and cholesterol synthesis: 1, 1
- Starch and sucrose metabolism: 1, 0
- Aminophosphonate metabolism: 1, 1
- Oxidative phosphorylation: 1, 2
- Lipoate metabolism: 1, 2
- CoA catabolism: 1, 1
- Reactions with no subsystem: 1, 0